Pathway: Glutathione metabolism - Chania multitudinisentens
KEGG pathway sfo00480
Organism: Chania multitudinisentens (Prokaryotes > Bacteria > Enterobacteria > Chania)
Genes are placed on KEGG's reference pathway by orthology. The organism may not use every step.
Class: Metabolism > Metabolism of other amino acids

## Glutathione biosynthesis, glutamate => glutathione (module M00118, complete in this genome)
1. L-Glutamate => gamma-L-Glutamyl-L-cysteine. ATP + L-Glutamate + L-Cysteine <=> ADP + Orthophosphate + gamma-L-Glutamyl-L-cysteine (R00894, EC 6.3.2.2). Catalysed by glutamate---cysteine ligase: Z042_18115.
2. gamma-L-Glutamyl-L-cysteine => Glutathione. ATP + gamma-L-Glutamyl-L-cysteine + Glycine <=> ADP + Orthophosphate + Glutathione (R00497, EC 6.3.2.3). Catalysed by glutathione synthase: Z042_07295.

## Further reactions
5-Oxoproline => L-Glutamate. ATP + 5-Oxoproline + 2 H2O <=> ADP + Orthophosphate + L-Glutamate (R00251, EC 3.5.2.9). Catalysed by 5-oxoprolinase (ATP-hydrolysing) subunit A: Z042_19885; 5-oxoprolinase (ATP-hydrolysing) subunit B: Z042_19875; 5-oxoprolinase (ATP-hydrolysing) subunit C: Z042_19880.
NADPH + Glutathione disulfide => NADP+ + Glutathione. 2 Glutathione + NADP+ <=> Glutathione disulfide + NADPH + H+ (R00115, EC 1.8.1.7). Catalysed by glutathione reductase (NADPH): Z042_10820.
Glutathione => Glutathione disulfide. Hydrogen peroxide + 2 Glutathione <=> Glutathione disulfide + 2 H2O (R00274, EC 1.11.1.9). Catalysed by glutathione peroxidase: btuE (Z042_24115), Z042_24180.
Cys-Gly => Glycine + L-Cysteine. Cys-Gly + H2O <=> L-Cysteine + Glycine (R00899, EC 3.4.11.1, 3.4.11.2, 3.4.11.23, 3.4.13.-). Catalysed by leucyl aminopeptidase: Z042_16255; aminopeptidase N: pepN (Z042_21990); dipeptidase D: Z042_18435; PepB aminopeptidase: Z042_05035.
RX + Glutathione => R-S-Glutathione. RX + Glutathione <=> Halide + R-S-Glutathione (R03522, EC 2.5.1.18). Catalysed by glutathione S-transferase: Z042_08820, Z042_21400, Z042_24430.
R-S-Cysteinylglycine => S-Substituted L-cysteine + Glycine. R-S-Cysteinylglycine + H2O <=> S-Substituted L-cysteine + Glycine (R04951, EC 3.4.11.1, 3.4.11.2, 3.4.11.23, 3.4.13.-). Catalysed by leucyl aminopeptidase: Z042_16255; aminopeptidase N: pepN; dipeptidase D: Z042_18435; PepB aminopeptidase: Z042_05035.
Glutathione <=> Cys-Gly + 5-Oxoproline (R11861, EC 4.3.2.7). Catalysed by glutathione-specific gamma-glutamylcyclotransferase: Z042_22555.
NADP+ => NADPH. Isocitrate + NADP+ <=> 2-Oxoglutarate + CO2 + NADPH + H+ (R00267, EC 1.1.1.42). Catalysed by isocitrate dehydrogenase: Z042_23640.
NADP+ => NADPH. 6-Phospho-D-gluconate + NADP+ <=> D-Ribulose 5-phosphate + CO2 + NADPH + H+ (R01528, EC 1.1.1.44). Catalysed by 6-phosphogluconate dehydrogenase: Z042_21305.
NADP+ => NADPH. beta-D-Glucose 6-phosphate + NADP+ <=> D-Glucono-1,5-lactone 6-phosphate + NADPH + H+ (R02736, EC 1.1.1.363, 1.1.1.49). Catalysed by glucose-6-phosphate 1-dehydrogenase: Z042_00690.
L-Ornithine => Putrescine. L-Ornithine <=> Putrescine + CO2 (R00670, EC 4.1.1.17). Catalysed by ornithine decarboxylase: Z042_07395.
Putrescine => Spermidine. S-Adenosylmethioninamine + Putrescine <=> 5'-Methylthioadenosine + Spermidine (R01920, EC 2.5.1.16). Catalysed by spermidine synthase: Z042_07190.
Cadaverine => Aminopropylcadaverine. S-Adenosylmethioninamine + Cadaverine <=> 5'-Methylthioadenosine + Aminopropylcadaverine (R08359, EC 2.5.1.16). Catalysed by spermidine synthase: Z042_07190.

## Modules complete in this genome
Glutathione biosynthesis, glutamate => glutathione (M00118)
